Purine salvage in Thermosulfurimonas marina SU872

Genome GCF_012317585.1 (Thermodesulfobacteriota); 2 of 5 orthologous groups present.

- XapA, Purine nucleoside phosphorylase (COG0005; EC 2.4.2.1): FVE67_RS06115 (WP_168719750.1, 273 aa)
  (1) a purine D-ribonucleoside + phosphate = a purine nucleobase + alpha-D-ribose 1-phosphate. (2) a purine 2'-deoxy-D-ribonucleoside + phosphate = a purine nucleobase + 2-deoxy-alpha-D-ribose 1-phosphate
- HptA, Hypoxanthine-guanine phosphoribosyltransferase (COG0634; EC 2.4.2.8): FVE67_RS04730 (WP_168719490.1, 176 aa)
  IMP + diphosphate = hypoxanthine + 5-phospho-alpha-D-ribose 1-diphosphate
Not found in this genome: DeoD (COG0813), Apt (COG0503), Hpt1 (COG2236)
